MapMan bin: Vesicle trafficking > exocytic trafficking > Exocyst complex > component SEC15
Species: Amborella trichopoda
Database: MapMan bin assignment (PLAZA 5.0)
Identifier: 22.5.1.7
Parent bin: Vesicle trafficking > exocytic trafficking > Exocyst complex

Genes assigned to this bin (2):
- ATR0743G130
- ATR0796G335
